Organism: Wolbachia pipientis. Proteins placed by automatic annotation (unreviewed entries).

Member: tRNA (guanine(46)-N(7))-methyltransferase (EC 2.1.1.33). Genes: trmB (BIY23_01935, A0A1E7QKN0)
  guanosine(46) in tRNA + S-adenosyl-L-methionine = N(7)-methylguanosine(46) in tRNA + S-adenosyl-L-homocysteine [RHEA:42708]

Pathway: N(7)-methylguanine-tRNA biosynthesis (trna modification) in Wolbachia pipientis.
